One subsystem of EMBL GEMs Marinobacter adhaerens HP15, a genome-scale metabolic model of Marinobacter adhaerens HP15: 6 reactions and 4 genes.
The model file names no subsystems; reactions are grouped by the subsystem or pathway that their identifiers have in BiGG, VMH, KEGG or MetaCyc, so a group may be only a fragment of its pathway.

- CoA + H2O → 2 H+ + Pantetheine 4'-phosphate + Adenosine 3',5'-bisphosphate in the cytosol. Acyl Carrier Protein Synthase (EC 3.6.1.-), encoded by KQ249_RS10330.
- 4-Amino-5-hydroxymethyl-2-methylpyrimidine + CTP → 4-Amino-2-methyl-5-phosphomethylpyrimidine + CDP + H+ in the cytosol. Hydroxymethylpyrimidine kinase (CTP), encoded by thiE.
- 4-Amino-5-hydroxymethyl-2-methylpyrimidine + UTP → 4-Amino-2-methyl-5-phosphomethylpyrimidine + H+ + UDP in the cytosol. Hydroxymethylpyrimidine kinase (UTP), encoded by thiE.
- 4-Amino-5-hydroxymethyl-2-methylpyrimidine + GTP → 4-Amino-2-methyl-5-phosphomethylpyrimidine + GDP + H+ in the cytosol. Hydroxymethylpyrimidine kinase (GTP), encoded by thiE.
- FADH2 + H+ + 5,10-Methylenetetrahydrofolate → 5-Methyltetrahydrofolate + FAD in the cytosol. 5,10-methylenetetrahydrofolate reductase (FADH2) (EC 1.7.99.5), encoded by KQ249_RS17870.
- D-4'-Phosphopantothenate + CTP + L-Cysteine → N-((R)-4-Phosphopantothenoyl)-L-cysteine + CDP + H+ + Phosphate in the cytosol. Phosphopantothenate-cysteine ligase (EC 6.3.2.5), encoded by coaBC.

Genes: KQ249_RS10330, thiE, KQ249_RS17870, coaBC

Subsystem: Vitamins and Cofactor Biosynthesis